Organism: Equus caballus

Ligands in cell-cell communication lists:
1. NECTIN2: listed by ConnectomeDB2025; inferred from the human pair; PMID 26755705, 30659054, 33147937

Receptor: PVRIG